Organism: Carica papaya
Source: MapMan bin assignment (PLAZA 5.0)

Genes assigned to this bin (2):
- Cpa.g.sc17.25
- Cpa.g.sc352.3

MapMan bin: Protein biosynthesis > translation termination > ribosome recycling factor (RLI/ABCE)
Identifier: 17.6.1
Parent bin: Protein biosynthesis > translation termination
